Organism: Streptomyces sviceus ATCC 29083. Proteins placed by automatic annotation (unreviewed entries).

Sub-pathway: FAD from FMN
Step 1 of 1: FAD synthase (EC 2.7.7.2); riboflavin kinase (EC 2.7.1.26). Genes: SSEG_11124 (D6XAS6)
  FMN + ATP + H(+) = FAD + diphosphate [RHEA:17237]
  riboflavin + ATP = FMN + ADP + H(+) [RHEA:14357]

Pathway: FAD biosynthesis (cofactor biosynthesis) in Streptomyces sviceus ATCC 29083.
